# beta-Lactam resistance - Borreliella californiensis
KEGG pathway bcaf01501
Organism: Borreliella californiensis (Prokaryotes > Bacteria > Spirochaetota > Borreliella)
Derived from the reference map by orthology, which does not show that the pathway is active here.
Only part of this genome's gene assignments is listed here.
Class: Human Diseases > Drug resistance: antimicrobial

Interactions and regulation (reference wiring, genes placed by orthology)
- beta-Lactam antibiotics inhibits mrdA and the complex of QIA17_01220 [acrB] + QIA17_01225 [acrA] + QIA17_01230 [tolC].
- beta-Lactam antibiotics indirectly activates QIA17_00075 [oppA] group (QIA17_00075 [oppA], QIA17_00365 [oppA], QIA17_02150 [oppA], QIA17_02155 [oppA], QIA17_02160 [oppA], QIA17_02165 [oppB], QIA17_02170 [oppC], QIA17_02175 [oppD], QIA17_02180 [oppF]).
- QIA17_00075 [oppA] group indirectly activates QIA17_03640 [nagZ].

Genes
- QIA17_03640: glycoside hydrolase family 3 protein [K01207; EC 3.2.1.52]
- QIA17_01225: efflux RND transporter periplasmic adaptor subunit [K03585]
- mrdA (QIA17_04150): penicillin-binding protein 2 [K05515; EC 3.4.16.4]
- QIA17_02180: ATP-binding cassette domain-containing protein [K10823]
- QIA17_01230: TolC family protein [K12340]
- QIA17_00075: peptide ABC transporter substrate-binding protein [K15580]
- QIA17_00365: peptide ABC transporter substrate-binding protein [K15580]
- QIA17_02150: peptide ABC transporter substrate-binding protein [K15580]
- QIA17_02155: peptide ABC transporter substrate-binding protein [K15580]
- QIA17_02160: peptide ABC transporter substrate-binding protein [K15580]
- QIA17_02165: ABC transporter permease [K15581]
- QIA17_02170: ABC transporter permease subunit [K15582]
- QIA17_02175: ABC transporter ATP-binding protein [K15583]
- QIA17_01220: efflux RND transporter permease subunit [K18138]
